Cytoskeleton organisation > microfilament network > actin-membrane compartment interaction > NET-type actin-membrane nexus protein families > actin-binding protein (NET1)
Setaria italica, MapMan bin assignment (PLAZA 5.0)

Identifier: 20.2.5.1.1
Parent bin: Cytoskeleton organisation > microfilament network > actin-membrane compartment interaction > NET-type actin-membrane nexus protein families

Genes assigned to this bin (3):
- Seita.3G381800
- Seita.9G266000
- Seita.9G161500
